L-threonine degradation via oxydo-reductase pathway in Seonamhaeicola maritimus

Class: Amino-acid degradation. Proteins placed by automatic annotation (unreviewed entries).

Sub-pathway: glycine from L-threonine
Step 2 of 2: glycine C-acetyltransferase (EC 2.3.1.29). Genes: kbl (FUA22_16175, A0A5C7GEU1)
  glycine + acetyl-CoA = (2S)-2-amino-3-oxobutanoate + CoA [RHEA:20736]
